AMFR: predicted functional interactions
Reactome functional interaction network. Organism: Homo sapiens.

- AMFR has a predicted functional interaction (classifier score) with CANX (0.90), CCL1 (0.91), ERLIN2 (0.89), GET4 (0.91), MGRN1 (0.91), SYVN1 (0.92), TAB3 (0.93), UBAC2 (0.91), UBE2G2 (0.93).